Organism: Brassica rapa
Source: MapMan bin assignment (PLAZA 5.0)

Genes assigned to this bin (2):
- BraA08t33849Z
- BraA03t15094Z

MapMan bin: RNA processing > pre-mRNA splicing > spliceosome-associated non-snRNP MOS4-associated complex (MAC) > recruitment to spliceosome > arginine methyltransferase (PRMT5/CAU1)
Identifier: 16.2.5.3.1
Parent bin: RNA processing > pre-mRNA splicing > spliceosome-associated non-snRNP MOS4-associated complex (MAC) > recruitment to spliceosome
